2025494.3 (emmamglass/ProbioticsAndWomensHealth): Ubiquinone and other terpenoid-quinone biosynthesis
Organism: Anaerostipes hominis (ex Lee et al. 2021)
18 reactions and 21 genes.
The model file names no subsystems; reactions are grouped by the subsystem or pathway that their identifiers have in BiGG, VMH, KEGG or MetaCyc, so a group may be only a fragment of its pathway.
Identifiers like aae:aq_1969 are KEGG genes, often of other species, which seem to stand in for this genome's matching genes.

1. Tyrosine Transaminase, EC 2.6.1.1, 2.6.1.5, 2.6.1.57
   L-Tyrosine + 2-Oxoglutarate ⇌ p-hydroxyphenylpyruvate + L-Glutamate  (cytosol)
   Genes: aae:aq_1969 or acac:EYQ97_04560 or acac:EYQ97_04555 or mdv:C5Q96_00430

2. 4-hydroxy-3-polyprenylbenzoate carboxy-lyase, EC 4.1.1.-
   2-Polyprenylphenol + CO2 ⇌ 4-Hydroxy-3-polyprenylbenzoate + H+  (cytosol)
   Genes: ova:OBV_23090 or lacy:A4V08_07365

3. R07501, EC 2.1.1.-, 2.1.1.295
   2-Methyl-6-phytylquinol + S-Adenosyl-L-methionine → 2,3-Dimethyl-5-phytylquinol + S-Adenosyl-homocysteine + H+  (cytosol)
   Genes: pmh:P9215_17731 or mez:Mtc_1963

4. R08774, EC 2.1.1.201
   2-Polyprenyl-6-methoxy-1,4-benzoquinone + S-Adenosyl-L-methionine ⇌ 2-Polyprenyl-3-methyl-6-methoxy-1,4-benzoquinone + S-Adenosyl-homocysteine + H+  (cytosol)
   Genes: mfi:DSM1535_1297 or agg:C1N71_02760

5. S-Adenosyl-L-Methione:Demethylmenaquinone Methyltransferase, EC 2.1.1.163
   2dmmq7 + S-Adenosyl-L-methionine ⇌ S-Adenosyl-homocysteine + H+ + mql7  (cytosol)
   Genes: mfi:DSM1535_1297 or agg:C1N71_02760

6. S-adenosyl-L-methione:demethylmenaquinol methyltransferase, EC 2.1.1.163
   Demethylmenaquinol + S-Adenosyl-L-methionine ⇌ S-Adenosyl-homocysteine + H+ + Menaquinol  (cytosol)
   Genes: mfi:DSM1535_1297 or agg:C1N71_02760

7. R05614, EC 2.1.1.64
   2-Octaprenyl-3-methyl-5-hydroxy-6-methoxy-1,4-benzoquinone + S-Adenosyl-L-methionine ⇌ Ubiquinone-8 + S-Adenosyl-homocysteine + 3 H+  (cytosol)
   Genes: blau:DQQ01_10870 or dmz:X794_02625 or bdc:DOE51_17655

8. S-Adenosyl-L-Methionine:3-(All-Trans-Octaprenyl)Benzene-1,2-Diol 2-O-Methyltransferase, EC 2.1.1.222
   2-Octaprenyl-6-hydroxyphenol + S-Adenosyl-L-methionine ⇌ 2-Octaprenyl-6-methoxyphenol + S-Adenosyl-homocysteine + H+  (cytosol)
   Genes: blau:DQQ01_10870 or dmz:X794_02625 or bdc:DOE51_17655

9. S-Adenosyl-L-Methionine:3-Polyprenylcatechol 1-O-Methyltransferase;, EC 2.1.1.-, 2.1.1.222
   3-Polyprenylcatechol + S-Adenosyl-L-methionine ⇌ 2-Polyprenyl-6-methoxyphenol + S-Adenosyl-homocysteine + H+  (cytosol)
   Genes: blau:DQQ01_10870 or dmz:X794_02625 or bdc:DOE51_17655

10. R08781, EC 2.1.1.114, 2.1.1.64
   2-Polyprenyl-3-methyl-5-hydroxy-6-methoxy-1,4-benzoquinone + S-Adenosyl-L-methionine ⇌ S-Adenosyl-homocysteine + Q  (cytosol)
   Genes: blau:DQQ01_10870 or dmz:X794_02625 or bdc:DOE51_17655

11. Nadh:Menaquinone Oxidoreductase, EC 1.6.5.2
   mql7 + NADH + H+ ⇌ Menaquinol + NAD  (cytosol)
   Genes: mtp:Mthe_1261 or kot:EH164_15070 or dat:HRM2_16600 or bact:AB656_01395

12. R07502, EC 5.5.1.24
   2,3-Dimethyl-5-phytylquinol → gamma-Tocopherol  (cytosol)
   Genes: acac:EYQ97_13270

13. S-adenosyl-L-methionine:gamma-tocopherol 5-O-methyltransferase, EC 2.1.1.95
   gamma-Tocopherol + S-Adenosyl-L-methionine → Vitamin E + S-Adenosyl-homocysteine + H+  (cytosol)
   Genes: enn:FRE64_10070 or cwa:CwatDRAFT_0798

14. rxn03397_c, EC 2.1.1.201
   2-Octaprenyl-6-methoxy-1,4-benzoquinone + S-Adenosyl-L-methionine → 2-Octaprenyl-3-methyl-6-methoxy-1,4-benzoquinone + S-Adenosyl-homocysteine + H+  (cytosol)
   Genes: mfi:DSM1535_1297 or agg:C1N71_02760

15. rxn04674, EC 2.1.1.163
   Demethylphylloquinone + S-Adenosyl-L-methionine → Vitamin K1 + S-Adenosyl-homocysteine + H+  (cytosol)
   Genes: mfi:DSM1535_1297 or agg:C1N71_02760

16. 4-Hydroxybenzoyl-CoA hydrolase, EC 3.1.2.23
   4-Hydroxybenzoyl-CoA + H2O → 4-Hydroxybenzoate + CoA + H+  (cytosol)
   Genes: spoi:IMCC21906_02758

17. R07503
   2-Methyl-6-phytylquinol → delta-Tocopherol  (cytosol)
   Genes: acac:EYQ97_13270

18. RXN-2562, EC 2.1.1.95
   delta-Tocopherol + S-Adenosyl-L-methionine → beta-Tocopherol + S-Adenosyl-homocysteine + H+  (cytosol)
   Genes: enn:FRE64_10070 or cwa:CwatDRAFT_0798